One subsystem of EMBL GEMs Tessaracoccus lapidicaptus IPBSL 7, a genome-scale metabolic model of Tessaracoccus lapidicaptus IPBSL 7: 94 reactions and 91 genes.
The model file names no subsystems; reactions are grouped by the subsystem or pathway that their identifiers have in BiGG, VMH, KEGG or MetaCyc, so a group may be only a fragment of its pathway.

reaction | equation | compartment | EC | gene rule | PMID
S-Propane-1,2-diol facilitated transport | (S)-Propane-1,2-diol [extracellular space] <=> (S)-Propane-1,2-diol [cytosol] | several | - | - | -
2hh24dd hydratase | H2O + 2-Hydroxyhepta-2-4-dienedioate => 2,4-Dihydroxyhept-2-enedioate | cytosol | - | - | -
2,4-dihydroxyhept-2-ene-1,7-dioic acid aldolase | 2,4-Dihydroxyhept-2-enedioate => Pyruvate + Succinic semialdehyde | cytosol | 4.1.2.52 | - | -
Arabinose-5-phosphate isomerase | D-Ribulose 5-phosphate <=> D-Arabinose 5-phosphate | cytosol | 5.3.1.13 | WP_068752841.1 | -
Alcohol dehydrogenase (glycerol) | D-Glyceraldehyde + H+ + Nicotinamide adenine dinucleotide - reduced <=> Glycerol + Nicotinamide adenine dinucleotide | cytosol | 1.1.1.72 | WP_068751536.1 or WP_068751975.1 | -
Glycerol kinase | ATP + Glycerol => ADP + Glycerol 3-phosphate + H+ | cytosol | 2.7.1.30 | WP_068752289.1 or WP_068752360.1 | -
Glycerol-3-phosphate dehydrogenase (NADP) | Glycerol 3-phosphate + Nicotinamide adenine dinucleotide phosphate <=> Dihydroxyacetone phosphate + H+ + Nicotinamide adenine dinucleotide phosphate - reduced | cytosol | 1.1.1.94 | WP_068749721.1 | -
L-fuculose 1-phosphate aldolase | L-Fuculose 1-phosphate <=> Dihydroxyacetone phosphate + L-Lactaldehyde | cytosol | 4.1.2.17 | - | -
Rhamnulose-1-phosphate aldolase | L-Rhamnulose 1-phosphate <=> Dihydroxyacetone phosphate + L-Lactaldehyde | cytosol | 4.1.2.19 | - | -
Tagatose-bisphosphate aldolase | D-Tagatose 1,6-biphosphate <=> Dihydroxyacetone phosphate + Glyceraldehyde 3-phosphate | cytosol | 4.1.2.40 | - | -
Lactaldehyde dehydrogenase | H2O + L-Lactaldehyde + Nicotinamide adenine dinucleotide => 2 H+ + L-Lactate + Nicotinamide adenine dinucleotide - reduced | cytosol | 1.2.1.22 | - | -
Alcohol dehydrogenase (butanol) | Nicotinamide adenine dinucleotide + Butanol <=> Butanal + H+ + Nicotinamide adenine dinucleotide - reduced | cytosol | 1.1.1, 1.1.1.- | WP_068751536.1 | -
N-acetyl-D-mannosamine kinase | N-Acetyl-D-mannosamine + ATP => N-Acetyl-D-mannosamine 6-phosphate + ADP + H+ | cytosol | 2.7.1.60 | WP_068751918.1 | -
N-acetylmannosamine 6-phosphate epimerase | N-Acetyl-D-mannosamine 6-phosphate <=> N-Acetyl-D-glucosamine 6-phosphate | cytosol | 5.1.3.9 | WP_068749883.1 | -
N-acetylglucosamine-6-phosphate deacetylase | N-Acetyl-D-glucosamine 6-phosphate + H2O => Acetate + D-Glucosamine 6-phosphate | cytosol | 3.5.1.25 | WP_068751504.1 | -
Glucosamine-6-phosphate deaminase | D-Glucosamine 6-phosphate + H2O => D-Fructose 6-phosphate + Ammonium | cytosol | 3.5.99.6 | WP_068751511.1 | -
Mannose-6-phosphate isomerase | D-Mannose 6-phosphate <=> D-Fructose 6-phosphate | cytosol | 5.3.1.8 | WP_068750862.1 or WP_068751519.1 or WP_068752270.1 | -
Sorbitol-6-phosphate dehydrogenase | Nicotinamide adenine dinucleotide + D-Sorbitol 6-phosphate <=> D-Fructose 6-phosphate + H+ + Nicotinamide adenine dinucleotide - reduced | cytosol | 1.1.1.140 | WP_078920421.1 | -
L-fucose isomerase | D Arabinose <=> D-Ribulose | cytosol | 5.3.1.3 | WP_068751578.1 | -
L-arabinose isomerase | L-Arabinose <=> L-Ribulose | cytosol | 5.3.1.4 | WP_068750957.1 | -
L-ribulokinase (L-ribulose) | ATP + L-Ribulose => ADP + H+ + L-Ribulose 5-phosphate | cytosol | 2.7.1.16 | WP_083196558.1 | -
L-ribulose-phosphate 4-epimerase | L-Ribulose 5-phosphate <=> D-Xylulose 5-phosphate | cytosol | 5.1.3.4 | WP_068749797.1 | -
Arginine deiminase | L-Arginine + H2O => L-Citrulline + Ammonium | cytosol | 3.5.3.6 | WP_068751606.1 | -
6-phospho-beta-glucosidase | H2O + 6pgg c => D-Glucose 6-phosphate + D-Glucose | cytosol | - | WP_068749457.1 | -
Phosphoglucomutase | D-Glucose 1-phosphate <=> D-Glucose 6-phosphate | cytosol | 5.4.2.5 | WP_068751308.1 or WP_068751944.1 or WP_068752540.1 | -
Alpha,alpha-trehalose-phosphate synthase (UDP-forming) | D-Glucose 6-phosphate + UDPglucose => H+ + Alpha,alpha'-Trehalose 6-phosphate + UDP | cytosol | 2.4.1.15 | WP_068752105.1 | -
Trehalose-6-phosphate hydrolase | H2O + Alpha,alpha'-Trehalose 6-phosphate => D-Glucose 6-phosphate + D-Glucose | cytosol | 3.2.1.93 | WP_068750020.1 or WP_068752541.1 | -
Xylose isomerase | D-Glucose <=> D-Fructose | cytosol | 5.3.1.5 | WP_068751919.1 | -
Hexokinase (D-fructose:ATP) | ATP + D-Fructose => ADP + D-Fructose 6-phosphate + H+ | cytosol | 2.7.1.4 | WP_068752145.1 or WP_078919934.1 | -
Trehalose-phosphatase | H2O + Alpha,alpha'-Trehalose 6-phosphate => Phosphate + Trehalose | cytosol | 3.1.3.12 | WP_068751005.1 and WP_068752104.1 | -
Maltose trehalose isomerase | Trehalose <=> Maltose | cytosol | 5.4.99.16 | WP_068751726.1 | -
Amylomaltase (maltotriose) | Maltose + Maltotriose => D-Glucose + Maltotetraose | cytosol | 2.4.1.25 | WP_068750886.1 | -
Amylomaltase (maltotetraose) | Maltose + Maltotetraose => D-Glucose + Maltopentaose | cytosol | 2.4.1.25 | WP_068750886.1 | -
Amylomaltase (maltopentaose) | Maltose + Maltopentaose => D-Glucose + Maltohexaose | cytosol | 2.4.1.25 | WP_068750886.1 | -
Amylomaltase (maltohexaose) | Maltose + Maltohexaose => D-Glucose + Maltoheptaose | cytosol | 2.4.1.25 | WP_068750886.1 | -
Maltodextrin glucosidase (maltoheptaose) | H2O + Maltoheptaose => D-Glucose + Maltohexaose | cytosol | 3.2.1.20 | WP_068750020.1 or WP_068751340.1 or WP_068751892.1 | -
Maltodextrin glucosidase (maltohexaose) | H2O + Maltohexaose => D-Glucose + Maltopentaose | cytosol | 3.2.1.20 | WP_068750020.1 or WP_068751340.1 or WP_068751892.1 | -
Maltodextrin glucosidase (maltopentaose) | H2O + Maltopentaose => D-Glucose + Maltotetraose | cytosol | 3.2.1.74 | WP_068750020.1 or WP_068751340.1 or WP_068751892.1 | -
Maltodextrin glucosidase (maltotetraose) | H2O + Maltotetraose => D-Glucose + Maltotriose | cytosol | - | WP_068750020.1 or WP_068751340.1 or WP_068751892.1 | -
Maltodextrin glucosidase (maltotriose) | H2O + Maltotriose => D-Glucose + Maltose | cytosol | 3.2.1.20 | WP_068750020.1 or WP_068751340.1 or WP_068751892.1 | -
Maltooligosyltrehalose synthase (maltotetraose) | Maltotetraose => Maltosyltrehalose | cytosol | - | WP_068751311.1 | -
Maltooligosyltrehalose trehalohydrolase (maltosyltrehalose) | H2O + Maltosyltrehalose => Maltose + Trehalose | cytosol | - | WP_068751310.1 | -
Maltooligosyltrehalose synthase (maltopentaose) | Maltopentaose => Maltotriosyltrehalose | cytosol | - | WP_068751311.1 | -
Maltooligosyltrehalose trehalohydrolase (maltotriosyltrehalose) | H2O + Maltotriosyltrehalose => Maltotriose + Trehalose | cytosol | - | WP_068751310.1 | -
Maltooligosyltrehalose synthase (maltohexaose) | Maltohexaose => Maltotetraosyltrehalose | cytosol | - | WP_068751311.1 | -
Maltooligosyltrehalose trehalohydrolase (maltotetraosyltrehalose) | H2O + Maltotetraosyltrehalose => Maltotetraose + Trehalose | cytosol | - | WP_068751310.1 | -
Maltooligosyltrehalose synthase (maltoheptaose) | Maltoheptaose => Maltopentaosyltrehalose | cytosol | - | WP_068751311.1 | -
Maltooligosyltrehalose trehalohydrolase (maltopentaosyltrehalose) | H2O + Maltopentaosyltrehalose => Maltopentaose + Trehalose | cytosol | - | WP_068751310.1 | -
3,5-cyclic-nucleotide phosphodiesterase | H2O + Cyclic diguanosine monophosphate => H+ + 5-Phosphoguanylyl(3->5)guanosine | cytosol | - | WP_068749533.1 or WP_068752298.1 | -
Dihydroxyacetone phosphotransferase | Dihydroxyacetone + Phosphoenolpyruvate => Dihydroxyacetone phosphate + Pyruvate | cytosol | 2.7.1.121 | WP_068749703.1 and WP_068749705.1 and WP_068752715.1 and WP_068752716.1 and WP_068752717.1 | -
Deoxyribokinase | ATP + Deoxyribose => 2-Deoxy-D-ribose 5-phosphate + ADP + H+ | cytosol | 2.7.1.15 | WP_068752295.1 | -
Deoxyribose-phosphate aldolase | 2-Deoxy-D-ribose 5-phosphate => Acetaldehyde + Glyceraldehyde 3-phosphate | cytosol | 4.1.2.4 | WP_068751682.1 | -
D(-)-tartrate dehydratase | D-tartrate => H2O + Oxaloacetate | cytosol | 4.2.1.81 | WP_068751863.1 | -
L-fucose isomerase | L-Fucose <=> L-fuculose | cytosol | 5.3.1.3 | WP_068751578.1 | -
L-fuculokinase | ATP + L-fuculose => ADP + L-Fuculose 1-phosphate + H+ | cytosol | 2.7.1.51 | - | -
Beta-fructofuranosidase | H2O + Sucrose 6-phosphate => D-Fructose + D-Glucose 6-phosphate | cytosol | 3.2.1.26 | WP_068750986.1 | -
Fructose-1-phosphate kinase | ATP + D-Fructose 1-phosphate => ADP + D-Fructose 1,6-bisphosphate + H+ | cytosol | 2.7.1.56 | WP_068751808.1 or WP_078919784.1 | -
A-galactosidase (melibiose) | H2O + Melibiose => D-Galactose + D-Glucose | cytosol | 3.2.1.22 | WP_068749910.1 or WP_068749984.1 or WP_068751340.1 or WP_068751892.1 | -
Galactokinase | ATP + D-Galactose <=> ADP + Alpha-D-Galactose 1-phosphate + H+ | cytosol | 2.7.1.6 | WP_068751274.1 or WP_068752642.1 | -
Gluconokinase | ATP + D-Gluconate => 6-Phospho-D-gluconate + ADP + H+ | cytosol | 2.7.1.12 | WP_068751749.1 or WP_068751988.1 | -
Glucuronate isomerase (D-glucuronate) | D-Glucuronate <=> D-Fructuronate | cytosol | 5.3.1.12 | - | -
Mannonate oxidoreductase | D-Mannonate + Nicotinamide adenine dinucleotide <=> D-Fructuronate + H+ + Nicotinamide adenine dinucleotide - reduced | cytosol | 1.1.1.57 | WP_068751565.1 | -
Hydroxypyruvate reductase (NADH) | H+ + Hydroxypyruvate + Nicotinamide adenine dinucleotide - reduced => (R)-Glycerate + Nicotinamide adenine dinucleotide | cytosol | 1.1.1.81 | WP_068752645.1 | -
Tartronate semialdehyde reductase | 2-Hydroxy-3-oxopropanoate + H+ + Nicotinamide adenine dinucleotide - reduced <=> (R)-Glycerate + Nicotinamide adenine dinucleotide | cytosol | 1.1.1.60 | WP_068751816.1 | -
Ketoinositol reductase | Myo-Inositol + Nicotinamide adenine dinucleotide phosphate <=> H+ + Nicotinamide adenine dinucleotide phosphate - reduced + 2-Inosose | cytosol | - | WP_068751876.1 | -
B-galactosidase | H2O + Lactose => D-Galactose + D-Glucose | cytosol | 3.2.1.23 | WP_068749873.1 or WP_068750420.1 or WP_068751617.1 or WP_068751929.1 or WP_068752287.1 | -
B-galactosidase | H2O + Lactose => D-Galactose + D-Glucose | periplasm | 3.2.1.23 | WP_068751617.1 or WP_078920456.1 | -
D-mannonate hydrolyase | D-Mannonate => 2-Dehydro-3-deoxy-D-gluconate + H2O | cytosol | 4.2.1.8 | - | -
2-Oxobutanoate formate lyase | 2-Oxobutanoate + Coenzyme A => Formate + Propanoyl-CoA | cytosol | 2.3.1.54 | WP_068749489.1 or (WP_068749489.1 and WP_078920498.1) | -
Pyruvate synthase | 2-Oxobutanoate + Coenzyme A + Ferredoxin (oxidized form 4:2) <=> CO2 + H+ + Propanoyl-CoA + Ferredoxin (reduced form 4:2) | cytosol | - | - | -
4-methyl-2-oxopentaoate dehydrogenase (ferredoxin) | 4-Methyl-2-oxopentanoate + Coenzyme A + Ferredoxin (oxidized form 4:2) <=> CO2 + H+ + Isovaleryl-CoA + Ferredoxin (reduced form 4:2) | cytosol | - | - | -
3-methyl-2-oxobutanoate dehydrogenase (ferredoxin) | 3-Methyl-2-oxobutanoate + Coenzyme A + Ferredoxin (oxidized form 4:2) <=> CO2 + H+ + Isobutyryl-CoA + Ferredoxin (reduced form 4:2) | cytosol | - | - | -
3-oxoacid CoA-transferase (Succinyl-CoA: 3-methylbutanoate) | Succinyl-CoA + 3-Methylbutanoic acid <=> Succinate + Isovaleryl-CoA | cytosol | - | - | -
Propanoyl-CoA: succinate CoA-transferase | Propanoyl-CoA + Succinate => Propionate (n-C3:0) + Succinyl-CoA | cytosol | 2.8.3.1 | WP_068749758.1 | -
Acetate-CoA ligase (ADP-forming) | ATP + Coenzyme A + Propionate (n-C3:0) => ADP + Phosphate + Propanoyl-CoA | cytosol | 6.2.1.13 | - | -
Phosphate acetyltransferase | Phosphate + Propanoyl-CoA => Coenzyme A + Propanoyl phosphate | cytosol | 2.3.1.8 | WP_068752187.1 | -
Propionate kinase | ADP + Propanoyl phosphate <=> ATP + Propionate (n-C3:0) | cytosol | 2.7.2.15 | WP_078919812.1 | -
Methylmalonyl-CoA mutase | Succinyl-CoA => (R)-Methylmalonyl-CoA | cytosol | 5.4.99.2 | WP_068751962.1 and WP_068751963.1 | -
Methylmalonyl-CoA epimerase | (R)-Methylmalonyl-CoA <=> (S)-Methylmalonyl-CoA | cytosol | 5.1.99.1 | WP_068751306.1 | -
Methylmalonyl-CoA decarboxylase | H+ + (S)-Methylmalonyl-CoA => CO2 + Propanoyl-CoA | cytosol | 4.1.1.9 | - | -
Phosphofructokinase | ATP + D-Tagatose 6-phosphate => ADP + H+ + D-Tagatose 1,6-biphosphate | cytosol | 2.7.1.56 | WP_068749780.1 or WP_068752088.1 or WP_078919784.1 | -
Phosphoglycolate phosphatase | 2-Phosphoglycolate + H2O => Glycolate + Phosphate | cytosol | 3.1.3.18 | WP_068749770.1 or WP_068751141.1 | -
Phosphomannomutase | D-Mannose 1-phosphate <=> D-Mannose 6-phosphate | cytosol | 5.4.2.8 | WP_068749434.1 or WP_068750835.1 or WP_068750871.1 or WP_068752540.1 | -
Mannose 6-phosphate phosphatase | H2O + D-Mannose 6-phosphate => D-Mannose + Phosphate | cytosol | - | WP_068750303.1 | -
Hexokinase (D-mannose:ATP) | ATP + D-Mannose => ADP + H+ + D-Mannose 6-phosphate | cytosol | 2.7.1.7 | WP_078919934.1 | -
Phosphopentomutase | Alpha-D-Ribose 1-phosphate <=> Alpha-D-Ribose 5-phosphate | cytosol | 5.4.2, 5.4.2.2, 5.4.2.7 | WP_068752540.1 | -
Ribokinase | ATP + D-Ribose => ADP + H+ + Alpha-D-Ribose 5-phosphate | cytosol | 2.7.1.15 | WP_068749462.1 or WP_068752295.1 | -
L-rhamnose isomerase | L-Rhamnose <=> L-Rhamnulose | cytosol | 5.3.1.14 | WP_068751068.1 | -
Rhamnulokinase | ATP + L-Rhamnulose => ADP + H+ + L-Rhamnulose 1-phosphate | cytosol | 2.7.1.5 | WP_068750525.1 or WP_068751753.1 | -
Sucrose hydrolyzing enzyme | H2O + Sucrose => D-Fructose + D-Glucose | cytosol | 3.2.1.48 | WP_068750020.1 or WP_068750986.1 | -
Alpha,alpha-trehalase (periplasm) | H2O + Trehalose => 2 D-Glucose | periplasm | 3.2.1.28 | - | -
UDPglucose 4-epimerase | UDPglucose <=> UDPgalactose | cytosol | 5.1.3.2 | WP_068749478.1 or WP_068752366.1 or WP_078920223.1 | -
Xylose isomerase | D-Xylose <=> D-Xylulose | cytosol | 5.3.1.5 | WP_068751919.1 | -
Xylulokinase | ATP + D-Xylulose => ADP + H+ + D-Xylulose 5-phosphate | cytosol | 2.7.1.17 | WP_068751920.1 or WP_068752842.1 | -

Subsystem: Alternate Carbon Metabolism